Fatty acid biosynthesis - Christiangramia flava
KEGG pathway gfl00061
Organism: Christiangramia flava (Prokaryotes > Bacteria > Bacteroidota > Christiangramia)
Derived from the reference map by orthology, which does not show that the pathway is active here.
Class: Metabolism > Lipid metabolism

## Fatty acid biosynthesis, elongation (module M00083, complete in this genome)
Step 1: Acetyl-[acyl-carrier protein] + Malonyl-[acyl-carrier protein] => Acetoacetyl-[acp]. Acetyl-[acyl-carrier protein] + Malonyl-[acyl-carrier protein] <=> Acetoacetyl-[acp] + CO2 + Acyl-carrier protein (R04355, EC 2.3.1.179, 2.3.1.41). Catalysed by 3-oxoacyl-[acyl-carrier-protein] synthase I: GRFL_3334; 3-oxoacyl-[acyl-carrier-protein] synthase II: GRFL_1492, GRFL_3331.
Step 2: Acetoacetyl-[acp] <=> (3R)-3-Hydroxybutanoyl-[acyl-carrier protein]. (3R)-3-Hydroxybutanoyl-[acyl-carrier protein] + NADP+ <=> Acetoacetyl-[acp] + NADPH + H+ (R04533, EC 1.1.1.100). Catalysed by 3-oxoacyl-[acyl-carrier protein] reductase: GRFL_3338, GRFL_3496.
Step 3: (3R)-3-Hydroxybutanoyl-[acyl-carrier protein] <=> But-2-enoyl-[acyl-carrier protein]. (3R)-3-Hydroxybutanoyl-[acyl-carrier protein] <=> But-2-enoyl-[acyl-carrier protein] + H2O (R04428, EC 4.2.1.59). Catalysed by 3-hydroxyacyl-[acyl-carrier-protein] dehydratase: GRFL_3326; UDP-3-O-[3-hydroxymyristoyl] N-acetylglucosamine deacetylase / 3-hydroxyacyl-[acyl-carrier-protein] dehydratase: GRFL_3504.
Step 4: But-2-enoyl-[acyl-carrier protein] <=> Butyryl-[acp]. Butyryl-[acp] + NAD+ <=> But-2-enoyl-[acyl-carrier protein] + NADH + H+ (R04429, EC 1.3.1.9). Catalysed by enoyl-[acyl-carrier protein] reductase I: GRFL_0419; enoyl-[acyl-carrier protein] reductase II: GRFL_2587. Alternatively: Butyryl-[acp] + NADP+ <=> But-2-enoyl-[acyl-carrier protein] + NADPH + H+ (R04430, EC 1.3.1.10). Catalysed by enoyl-[acyl-carrier protein] reductase I: GRFL_0419.
Step 5: Butyryl-[acp] + Malonyl-[acyl-carrier protein] => 3-Oxohexanoyl-[acp]. Butyryl-[acp] + Malonyl-[acyl-carrier protein] <=> 3-Oxohexanoyl-[acp] + CO2 + Acyl-carrier protein (R04952, EC 2.3.1.179, 2.3.1.41). Catalysed by 3-oxoacyl-[acyl-carrier-protein] synthase I: GRFL_3334; 3-oxoacyl-[acyl-carrier-protein] synthase II: GRFL_1492, GRFL_3331.
Step 6: 3-Oxohexanoyl-[acp] <=> (3R)-3-Hydroxyhexanoyl-[acyl-carrier protein]. (3R)-3-Hydroxyhexanoyl-[acyl-carrier protein] + NADP+ <=> 3-Oxohexanoyl-[acp] + NADPH + H+ (R04953, EC 1.1.1.100). Catalysed by 3-oxoacyl-[acyl-carrier protein] reductase: GRFL_3338, GRFL_3496.
Step 7: (3R)-3-Hydroxyhexanoyl-[acyl-carrier protein] <=> trans-Hex-2-enoyl-[acp]. (3R)-3-Hydroxyhexanoyl-[acyl-carrier protein] <=> trans-Hex-2-enoyl-[acp] + H2O (R04954, EC 4.2.1.59). Catalysed by 3-hydroxyacyl-[acyl-carrier-protein] dehydratase: GRFL_3326; UDP-3-O-[3-hydroxymyristoyl] N-acetylglucosamine deacetylase / 3-hydroxyacyl-[acyl-carrier-protein] dehydratase: GRFL_3504.
Step 8: trans-Hex-2-enoyl-[acp] <=> Hexanoyl-[acp]. Hexanoyl-[acp] + NAD+ <=> trans-Hex-2-enoyl-[acp] + NADH + H+ (R04955, EC 1.3.1.9). Catalysed by enoyl-[acyl-carrier protein] reductase I: GRFL_0419; enoyl-[acyl-carrier protein] reductase II: GRFL_2587. Alternatively: Hexanoyl-[acp] + NADP+ <=> trans-Hex-2-enoyl-[acp] + NADPH + H+ (R04956, EC 1.3.1.10). Catalysed by enoyl-[acyl-carrier protein] reductase I: GRFL_0419.
Step 9: Hexanoyl-[acp] + Malonyl-[acyl-carrier protein] => 3-Oxooctanoyl-[acp]. Hexanoyl-[acp] + Malonyl-[acyl-carrier protein] <=> 3-Oxooctanoyl-[acp] + CO2 + Acyl-carrier protein (R04957, EC 2.3.1.179, 2.3.1.41). Catalysed by 3-oxoacyl-[acyl-carrier-protein] synthase I: GRFL_3334; 3-oxoacyl-[acyl-carrier-protein] synthase II: GRFL_1492, GRFL_3331.
Step 10: 3-Oxooctanoyl-[acp] <=> (3R)-3-Hydroxyoctanoyl-[acyl-carrier protein]. (3R)-3-Hydroxyoctanoyl-[acyl-carrier protein] + NADP+ <=> 3-Oxooctanoyl-[acp] + NADPH + H+ (R04536, EC 1.1.1.100). Catalysed by 3-oxoacyl-[acyl-carrier protein] reductase: GRFL_3338, GRFL_3496.
Step 11: (3R)-3-Hydroxyoctanoyl-[acyl-carrier protein] <=> trans-Oct-2-enoyl-[acp]. (3R)-3-Hydroxyoctanoyl-[acyl-carrier protein] <=> trans-Oct-2-enoyl-[acp] + H2O (R04537, EC 4.2.1.59). Catalysed by 3-hydroxyacyl-[acyl-carrier-protein] dehydratase: GRFL_3326; UDP-3-O-[3-hydroxymyristoyl] N-acetylglucosamine deacetylase / 3-hydroxyacyl-[acyl-carrier-protein] dehydratase: GRFL_3504.
Step 12: trans-Oct-2-enoyl-[acp] <=> Octanoyl-[acp]. Octanoyl-[acp] + NAD+ <=> trans-Oct-2-enoyl-[acp] + NADH + H+ (R04958, EC 1.3.1.9). Catalysed by enoyl-[acyl-carrier protein] reductase I: GRFL_0419; enoyl-[acyl-carrier protein] reductase II: GRFL_2587. Alternatively: Octanoyl-[acp] + NADP+ <=> trans-Oct-2-enoyl-[acp] + NADPH + H+ (R04959, EC 1.3.1.10). Catalysed by enoyl-[acyl-carrier protein] reductase I: GRFL_0419.
Step 13: Octanoyl-[acp] + Malonyl-[acyl-carrier protein] => 3-Oxodecanoyl-[acp]. Octanoyl-[acp] + Malonyl-[acyl-carrier protein] <=> 3-Oxodecanoyl-[acp] + CO2 + Acyl-carrier protein (R04960, EC 2.3.1.179, 2.3.1.41). Catalysed by 3-oxoacyl-[acyl-carrier-protein] synthase I: GRFL_3334; 3-oxoacyl-[acyl-carrier-protein] synthase II: GRFL_1492, GRFL_3331.
Step 14: 3-Oxodecanoyl-[acp] <=> (3R)-3-Hydroxydecanoyl-[acyl-carrier protein]. (3R)-3-Hydroxydecanoyl-[acyl-carrier protein] + NADP+ <=> 3-Oxodecanoyl-[acp] + NADPH (R04534, EC 1.1.1.100). Catalysed by 3-oxoacyl-[acyl-carrier protein] reductase: GRFL_3338, GRFL_3496.
Step 15: (3R)-3-Hydroxydecanoyl-[acyl-carrier protein] <=> trans-Dec-2-enoyl-[acp]. (3R)-3-Hydroxydecanoyl-[acyl-carrier protein] <=> trans-Dec-2-enoyl-[acp] + H2O (R04535, EC 4.2.1.59). Catalysed by 3-hydroxyacyl-[acyl-carrier-protein] dehydratase: GRFL_3326; UDP-3-O-[3-hydroxymyristoyl] N-acetylglucosamine deacetylase / 3-hydroxyacyl-[acyl-carrier-protein] dehydratase: GRFL_3504.
Step 16: trans-Dec-2-enoyl-[acp] <=> Decanoyl-[acp]. Decanoyl-[acp] + NAD+ <=> trans-Dec-2-enoyl-[acp] + NADH + H+ (R04961, EC 1.3.1.9). Catalysed by enoyl-[acyl-carrier protein] reductase I: GRFL_0419; enoyl-[acyl-carrier protein] reductase II: GRFL_2587. Alternatively: Decanoyl-[acp] + NADP+ <=> trans-Dec-2-enoyl-[acp] + NADPH + H+ (R04962, EC 1.3.1.10). Catalysed by enoyl-[acyl-carrier protein] reductase I: GRFL_0419.
Step 17: Decanoyl-[acp] + Malonyl-[acyl-carrier protein] => 3-Oxododecanoyl-[acp]. Decanoyl-[acp] + Malonyl-[acyl-carrier protein] <=> 3-Oxododecanoyl-[acp] + CO2 + Acyl-carrier protein (R04963, EC 2.3.1.179, 2.3.1.41). Catalysed by 3-oxoacyl-[acyl-carrier-protein] synthase I: GRFL_3334; 3-oxoacyl-[acyl-carrier-protein] synthase II: GRFL_1492, GRFL_3331.
Step 18: 3-Oxododecanoyl-[acp] <=> (3R)-3-Hydroxydodecanoyl-[acyl-carrier protein]. (3R)-3-Hydroxydodecanoyl-[acyl-carrier protein] + NADP+ <=> 3-Oxododecanoyl-[acp] + NADPH + H+ (R04964, EC 1.1.1.100). Catalysed by 3-oxoacyl-[acyl-carrier protein] reductase: GRFL_3338, GRFL_3496.
Step 19: (3R)-3-Hydroxydodecanoyl-[acyl-carrier protein] <=> trans-Dodec-2-enoyl-[acp]. (3R)-3-Hydroxydodecanoyl-[acyl-carrier protein] <=> trans-Dodec-2-enoyl-[acp] + H2O (R04965, EC 4.2.1.59). Catalysed by 3-hydroxyacyl-[acyl-carrier-protein] dehydratase: GRFL_3326; UDP-3-O-[3-hydroxymyristoyl] N-acetylglucosamine deacetylase / 3-hydroxyacyl-[acyl-carrier-protein] dehydratase: GRFL_3504.
Step 20: trans-Dodec-2-enoyl-[acp] <=> Dodecanoyl-[acyl-carrier protein]. Dodecanoyl-[acyl-carrier protein] + NAD+ <=> trans-Dodec-2-enoyl-[acp] + NADH + H+ (R04724, EC 1.3.1.9). Catalysed by enoyl-[acyl-carrier protein] reductase I: GRFL_0419; enoyl-[acyl-carrier protein] reductase II: GRFL_2587. Alternatively: Dodecanoyl-[acyl-carrier protein] + NADP+ <=> trans-Dodec-2-enoyl-[acp] + NADPH + H+ (R04725, EC 1.3.1.10). Catalysed by enoyl-[acyl-carrier protein] reductase I: GRFL_0419.
Step 21: Dodecanoyl-[acyl-carrier protein] + Malonyl-[acyl-carrier protein] => 3-Oxotetradecanoyl-[acp]. Dodecanoyl-[acyl-carrier protein] + Malonyl-[acyl-carrier protein] <=> 3-Oxotetradecanoyl-[acp] + CO2 + Acyl-carrier protein (R04726, EC 2.3.1.179, 2.3.1.41). Catalysed by 3-oxoacyl-[acyl-carrier-protein] synthase I: GRFL_3334; 3-oxoacyl-[acyl-carrier-protein] synthase II: GRFL_1492, GRFL_3331.
Step 22: 3-Oxotetradecanoyl-[acp] <=> (3R)-3-Hydroxytetradecanoyl-[acyl-carrier protein]. (3R)-3-Hydroxytetradecanoyl-[acyl-carrier protein] + NADP+ <=> 3-Oxotetradecanoyl-[acp] + NADPH + H+ (R04566, EC 1.1.1.100). Catalysed by 3-oxoacyl-[acyl-carrier protein] reductase: GRFL_3338, GRFL_3496.
Step 23: (3R)-3-Hydroxytetradecanoyl-[acyl-carrier protein] <=> trans-Tetradec-2-enoyl-[acp]. (3R)-3-Hydroxytetradecanoyl-[acyl-carrier protein] <=> trans-Tetradec-2-enoyl-[acp] + H2O (R04568, EC 4.2.1.59). Catalysed by 3-hydroxyacyl-[acyl-carrier-protein] dehydratase: GRFL_3326; UDP-3-O-[3-hydroxymyristoyl] N-acetylglucosamine deacetylase / 3-hydroxyacyl-[acyl-carrier-protein] dehydratase: GRFL_3504.
Step 24: trans-Tetradec-2-enoyl-[acp] <=> Tetradecanoyl-[acp]. Tetradecanoyl-[acp] + NAD+ <=> trans-Tetradec-2-enoyl-[acp] + NADH + H+ (R04966, EC 1.3.1.9). Catalysed by enoyl-[acyl-carrier protein] reductase I: GRFL_0419; enoyl-[acyl-carrier protein] reductase II: GRFL_2587. Alternatively: Tetradecanoyl-[acp] + NADP+ <=> trans-Tetradec-2-enoyl-[acp] + NADPH + H+ (R04967, EC 1.3.1.10). Catalysed by enoyl-[acyl-carrier protein] reductase I: GRFL_0419.
Step 25: Tetradecanoyl-[acp] + Malonyl-[acyl-carrier protein] => 3-Oxohexadecanoyl-[acp]. Tetradecanoyl-[acp] + Malonyl-[acyl-carrier protein] <=> 3-Oxohexadecanoyl-[acp] + CO2 + Acyl-carrier protein (R04968, EC 2.3.1.179, 2.3.1.41). Catalysed by 3-oxoacyl-[acyl-carrier-protein] synthase I: GRFL_3334; 3-oxoacyl-[acyl-carrier-protein] synthase II: GRFL_1492, GRFL_3331.
Step 26: 3-Oxohexadecanoyl-[acp] <=> (3R)-3-Hydroxypalmitoyl-[acyl-carrier protein]. (3R)-3-Hydroxypalmitoyl-[acyl-carrier protein] + NADP+ <=> 3-Oxohexadecanoyl-[acp] + NADPH + H+ (R04543, EC 1.1.1.100). Catalysed by 3-oxoacyl-[acyl-carrier protein] reductase: GRFL_3338, GRFL_3496.
Step 27: (3R)-3-Hydroxypalmitoyl-[acyl-carrier protein] <=> trans-Hexadec-2-enoyl-[acp]. (3R)-3-Hydroxypalmitoyl-[acyl-carrier protein] <=> trans-Hexadec-2-enoyl-[acp] + H2O (R04544, EC 4.2.1.59). Catalysed by 3-hydroxyacyl-[acyl-carrier-protein] dehydratase: GRFL_3326; UDP-3-O-[3-hydroxymyristoyl] N-acetylglucosamine deacetylase / 3-hydroxyacyl-[acyl-carrier-protein] dehydratase: GRFL_3504.
Step 28: trans-Hexadec-2-enoyl-[acp] <=> Hexadecanoyl-[acp]. Hexadecanoyl-[acp] + NAD+ <=> trans-Hexadec-2-enoyl-[acp] + NADH + H+ (R04969, EC 1.3.1.9). Catalysed by enoyl-[acyl-carrier protein] reductase I: GRFL_0419; enoyl-[acyl-carrier protein] reductase II: GRFL_2587. Alternatively: Hexadecanoyl-[acp] + NADP+ <=> trans-Hexadec-2-enoyl-[acp] + NADPH + H+ (R04970, EC 1.3.1.10). Catalysed by enoyl-[acyl-carrier protein] reductase I: GRFL_0419.

## Fatty acid biosynthesis, initiation (module M00082, complete in this genome)
Step 1: Acetyl-CoA <=> Malonyl-CoA. ATP + Acetyl-CoA + HCO3- <=> ADP + Orthophosphate + Malonyl-CoA (R00742, EC 6.4.1.2). Catalysed by acetyl-CoA carboxylase, biotin carboxylase subunit: GRFL_1455; acetyl-CoA carboxylase carboxyl transferase subunit alpha: GRFL_0468; acetyl-CoA carboxylase carboxyl transferase subunit beta: GRFL_2196; acetyl-CoA carboxylase biotin carboxyl carrier protein: GRFL_1454.
Step 2: Malonyl-CoA => Malonyl-[acyl-carrier protein]. Malonyl-CoA + Acyl-carrier protein <=> CoA + Malonyl-[acyl-carrier protein] (R01626, EC 2.3.1.39). Catalysed by [acyl-carrier-protein] S-malonyltransferase: GRFL_2061.
Step 3: From the substrate of step 1: Acetyl-CoA => Acetyl-[acyl-carrier protein]. Reaction R01624. No gene is listed for this step.
Step 4: Acetyl-[acyl-carrier protein] + Malonyl-[acyl-carrier protein] => Acetoacetyl-[acp]. Reaction R04355 (GRFL_3334, GRFL_1492, GRFL_3331), as in step 1 of module M00083.
- Alternative to steps 3-4: Acetyl-CoA + Malonyl-[acyl-carrier protein] => Acetoacetyl-[acp]. Acetyl-CoA + Malonyl-[acyl-carrier protein] <=> Acetoacetyl-[acp] + CoA + CO2 (R10707, EC 2.3.1.180). Catalysed by 3-oxoacyl-[acyl-carrier-protein] synthase III: GRFL_0827, GRFL_1453, GRFL_2476.

## Further reactions
- Hexadecanoic acid => Palmitoyl-CoA. ATP + Hexadecanoic acid + CoA <=> AMP + Palmitoyl-CoA + Diphosphate (R01280, EC 6.2.1.3). Catalysed by long-chain-fatty-acid---CoA ligase: GRFL_2931.
- Acyl-[acyl-carrier protein] + Malonyl-[acyl-carrier protein] => 3-Oxoacyl-[acyl-carrier protein]. Acyl-[acyl-carrier protein] + Malonyl-[acyl-carrier protein] <=> 3-Oxoacyl-[acyl-carrier protein] + CO2 + Acyl-carrier protein (R02768, EC 2.3.1.179, 2.3.1.41). Catalysed by 3-oxoacyl-[acyl-carrier-protein] synthase I: GRFL_3334; 3-oxoacyl-[acyl-carrier-protein] synthase II: GRFL_1492, GRFL_3331.
- 3-Oxoacyl-[acyl-carrier protein] <=> (3R)-3-Hydroxyacyl-[acyl-carrier protein]. (3R)-3-Hydroxyacyl-[acyl-carrier protein] + NADP+ <=> 3-Oxoacyl-[acyl-carrier protein] + NADPH + H+ (R02767, EC 1.1.1.100). Catalysed by 3-oxoacyl-[acyl-carrier protein] reductase: GRFL_3338, GRFL_3496.
- (3R)-3-Hydroxyacyl-[acyl-carrier protein] <=> trans-2,3-Dehydroacyl-[acyl-carrier protein]. (3R)-3-Hydroxyacyl-[acyl-carrier protein] <=> trans-2,3-Dehydroacyl-[acyl-carrier protein] + H2O (R10208, EC 4.2.1.59). Catalysed by 3-hydroxyacyl-[acyl-carrier-protein] dehydratase: GRFL_3326; UDP-3-O-[3-hydroxymyristoyl] N-acetylglucosamine deacetylase / 3-hydroxyacyl-[acyl-carrier-protein] dehydratase: GRFL_3504.
- trans-2,3-Dehydroacyl-[acyl-carrier protein] <=> Acyl-[acyl-carrier protein]. Acyl-[acyl-carrier protein] + NAD+ <=> trans-2,3-Dehydroacyl-[acyl-carrier protein] + NADH + H+ (R01403, EC 1.3.1.9). Catalysed by enoyl-[acyl-carrier protein] reductase I: GRFL_0419; enoyl-[acyl-carrier protein] reductase II: GRFL_2587.
- trans-2,3-Dehydroacyl-[acyl-carrier protein] <=> Acyl-[acyl-carrier protein]. Acyl-[acyl-carrier protein] + NADP+ <=> trans-2,3-Dehydroacyl-[acyl-carrier protein] + NADPH + H+ (R01404, EC 1.3.1.10). Catalysed by enoyl-[acyl-carrier protein] reductase I: GRFL_0419.
- Hexadecanoyl-[acp] + Malonyl-[acyl-carrier protein] => 3-Oxostearoyl-[acp]. Hexadecanoyl-[acp] + Malonyl-[acyl-carrier protein] <=> 3-Oxostearoyl-[acp] + Acyl-carrier protein + CO2 (R07762, EC 2.3.1.179, 2.3.1.41). Catalysed by 3-oxoacyl-[acyl-carrier-protein] synthase I: GRFL_3334; 3-oxoacyl-[acyl-carrier-protein] synthase II: GRFL_1492, GRFL_3331.
- 3-Oxostearoyl-[acp] <=> (3R)-3-Hydroxyoctadecanoyl-[acyl-carrier protein]. 3-Oxostearoyl-[acp] + NADPH + H+ <=> (3R)-3-Hydroxyoctadecanoyl-[acyl-carrier protein] + NADP+ (R07763, EC 1.1.1.100). Catalysed by 3-oxoacyl-[acyl-carrier protein] reductase: GRFL_3338, GRFL_3496.
- (3R)-3-Hydroxyoctadecanoyl-[acyl-carrier protein] <=> (2E)-Octadecenoyl-[acp]. (3R)-3-Hydroxyoctadecanoyl-[acyl-carrier protein] <=> (2E)-Octadecenoyl-[acp] + H2O (R07764, EC 2.3.1.-, 4.2.1.-). Catalysed by 3-hydroxyacyl-[acyl-carrier-protein] dehydratase: GRFL_3326.
- (2E)-Octadecenoyl-[acp] <=> Octadecanoyl-[acyl-carrier protein]. (2E)-Octadecenoyl-[acp] + NADH + H+ <=> Octadecanoyl-[acyl-carrier protein] + NAD+ (R07765, EC 1.3.1.9). Catalysed by enoyl-[acyl-carrier protein] reductase I: GRFL_0419; enoyl-[acyl-carrier protein] reductase II: GRFL_2587.
- Octadecanoyl-[acyl-carrier protein] => Oleoyl-[acyl-carrier protein]. Octadecanoyl-[acyl-carrier protein] + 2 Reduced ferredoxin + Oxygen + 2 H+ <=> Oleoyl-[acyl-carrier protein] + 2 Oxidized ferredoxin + 2 H2O (R03370, EC 1.14.19.2). Catalysed by acyl-[acyl-carrier protein] desaturase: GRFL_1514.
- Hexadecanoyl-[acp] => Hexadecenoyl-[acyl-carrier protein]. Hexadecanoyl-[acp] + 2 Reduced ferredoxin + Oxygen + 2 H+ <=> Hexadecenoyl-[acyl-carrier protein] + 2 Oxidized ferredoxin + 2 H2O (R08161, EC 1.14.19.2). Catalysed by acyl-[acyl-carrier protein] desaturase: GRFL_1514.
- Long-chain fatty acid => Long-chain acyl-CoA. ATP + Long-chain fatty acid + CoA <=> AMP + Diphosphate + Long-chain acyl-CoA (R00390, EC 6.2.1.3). Catalysed by long-chain-fatty-acid---CoA ligase: GRFL_2931.

## Other genes on the map
- GRFL_1491: Acyl carrier protein [K02078]
- GRFL_3332: Acyl carrier protein [K02078]

## Modules complete in this genome
- beta-Oxidation, acyl-CoA synthesis (M00086)
- Fatty acid biosynthesis, initiation (M00082)
- Fatty acid biosynthesis, elongation (M00083)
